Organism: Brassica oleracea
Source: MapMan bin assignment (PLAZA 5.0)

Genes assigned to this bin (17):
BolC5t34918H, BolC1t05733H, BolC3t19817H, BolC4t25973H, BolC6t38829H, BolC3t16393H, BolC5t31518H, BolC6t38903H, BolC4t23073H, BolC7t42145H, BolC2t11137H, BolC3t14543H, BolC7t44558H, BolC4t26433H, BolC7t42530H, BolC7t43312H, BolC9t53463H

MapMan bin: RNA biosynthesis > RNA polymerase II-dependent transcription > transcription termination > R-loop removal > R-loop reader protein (ALBA1/2)
Identifier: 15.3.6.2.1
Parent bin: RNA biosynthesis > RNA polymerase II-dependent transcription > transcription termination > R-loop removal
